Organism: Rattus norvegicus

Inferred computationally, by protein orthology, from the curated human pathway; names of forms and residue numbers follow that pathway's proteins.

Steps, following the curated links (steps without a link are placed after those that make their inputs):

(1) Caspase-7 translocates to the nucleus
Equation: Caspase-7 [cytosol] -> active caspase-7 [nucleoplasm]
Where:
  Caspase-7 = complex of 2 CASP7(24-198):CASP7(207-303)
  CASP7(24-198):CASP7(207-303) = complex of CASP7(24-198), CASP7(207-303)
  active caspase-7 = complex of 2 CASP7(24-198):CASP7(207-303)
References, PMID: 10453075
Follows, from another pathway: Cleavage of Procaspase-7 by the apoptosome; Dissociation of Caspase-7 from DIABLO:XIAP:Caspase-7
Leads to: step 2

(2) Caspase-mediated cleavage of claspin
Equation: CLSPN -> CLSPN(1-1072) + CLSPN(1073-1339)
Compartment: nucleoplasm
Enzyme or catalyst: active caspase-7, cysteine-type endopeptidase activity (EC 3.4.22.-)
References, PMID: 16123041

(3) Caspase 3-mediated cleavage of PKC delta
Equation: PRKCD -> PRKCD(1-329) (Prkcd) + PRKCD(330-676) (Prkcd)
Compartment: cytosol
Enzyme or catalyst: Caspase-3, cysteine-type endopeptidase activity (EC 3.4.22.-)
Where:
  Caspase-3 = complex of 2 CASP3(29-175):CASP3(176-277)
  CASP3(29-175):CASP3(176-277) = complex of CASP3(176-277), CASP3(29-175)
References, PMID: 8976194
Follows, from another pathway: Activation of caspase-3; Cleavage of Procaspase-3 by the apoptosome

(4) Cleavage of Satb1
Equation: SATB1 -> SATB1(255-763) + SATB1(1-254)
Compartment: nucleoplasm
Enzyme or catalyst: active caspase-6, cysteine-type endopeptidase activity (EC 3.4.22.-)
Where:
  active caspase-6 = complex of 2 CASP6(24-179):CASP6(194-293)
  CASP6(24-179):CASP6(194-293) = complex of CASP6(194-293), CASP6(24-179)
References, PMID: 11463840
Follows, from another pathway: Caspase-6 translocates to the nucleus

(5) Caspase mediated cleavage of BAP31
Equation: BCAP31(2-245) [endoplasmic reticulum membrane] -> BCAP31(238-246) [cytosol] + BCAP31(2-164) [endoplasmic reticulum membrane] + BCAP31(165-237) [endoplasmic reticulum membrane]
Enzyme or catalyst: active caspase-8 [mitochondrial outer membrane], cysteine-type endopeptidase activity (EC 3.4.22.-)
Where:
  active caspase-8 = complex of 2 Caspase-8 dimer
  Caspase-8 dimer = complex of CASP8(385-479), CASP8(217-374)
References, PMID: 12668660
Follows, from another pathway: Translocation of active caspase-8 to the mitochondrial membrane
Leads on, in another pathway, to: Mitochondrial recruitment of Drp1

(6) Caspase-mediated cleavage of Acinus
Equation: ACIN1 -> ACIN1(1-1093) + ACIN1(1094-1341)
Compartment: cytosol
Enzyme or catalyst: Caspase-3, cysteine-type endopeptidase activity (EC 3.4.22.-)
References, PMID: 10490026
Follows, from another pathway: Activation of caspase-3; Cleavage of Procaspase-3 by the apoptosome

(7) Caspase-mediated cleavage of PKC theta
Equation: PRKCQ -> PRKCQ(1-354) (Prkcq) + PRKCQ(355-706) (Prkcq)
Compartment: cytosol
Enzyme or catalyst: Caspase-3, cysteine-type endopeptidase activity (EC 3.4.22.-)
References, PMID: 9252332, 9431985
Follows, from another pathway: Activation of caspase-3; Cleavage of Procaspase-3 by the apoptosome

(8) Caspase-mediated cleavage of FADK 1
Equation: PTK2 -> PTK2(773-1052) (Ptk2) + PTK2(1-772) (Ptk2)
Compartment: cytosol
Enzyme or catalyst: Caspase-7, cysteine-type endopeptidase activity (EC 3.4.22.-)
References, PMID: 12655297, 9325343
Follows, from another pathway: Cleavage of Procaspase-7 by the apoptosome; Dissociation of Caspase-7 from DIABLO:XIAP:Caspase-7

(9) Caspase-mediated cleavage of MST3
Equation: STK24 -> STK24(1-325) (Stk24) + STK24(326-443) (Stk24)
Compartment: cytosol
Enzyme or catalyst: Caspase-3, Caspase-7, cysteine-type endopeptidase activity (EC 3.4.22.-)
Where:
  Caspase-3, Caspase-7 = any of Caspase-3, Caspase-7
References, PMID: 24556848, 12107159
Leads on, in another pathway, to: Nuclear translocation of catalytic domain of Mst3

(10) Caspase-mediated cleavage of MASK
Equation: MST4 (Stk26) -> MST4(1-305) (Stk26) + MST4(306-416) (Stk26)
Compartment: cytosol
Enzyme or catalyst: Caspase-3, cysteine-type endopeptidase activity (EC 3.4.22.-)
References, PMID: 11741893
Follows, from another pathway: Activation of caspase-3; Cleavage of Procaspase-3 by the apoptosome

(11) Caspase-mediated cleavage of Rock-1
Equation: ROCK1 -> ROCK1(1114-1354) (Rock1) + ROCK1(1-1113) (Rock1)
Compartment: cytosol
Enzyme or catalyst: Caspase-3, cysteine-type endopeptidase activity (EC 3.4.22.-)
References, PMID: 16983089, 11283607
Follows, from another pathway: Activation of caspase-3; Cleavage of Procaspase-3 by the apoptosome

(12) Caspase-mediated cleavage of farnesyltransferase/geranyl- geranyltransferase subunit alpha
Equation: FNTA(2-379) -> FNTA(1-59) + FNTA(59-379)
Compartment: cytosol
Enzyme or catalyst: Caspase-3, cysteine-type endopeptidase activity (EC 3.4.22.-)
References, PMID: 11313965
Follows, from another pathway: Activation of caspase-3; Cleavage of Procaspase-3 by the apoptosome

(13) Caspase mediated cleavage of APC
Equation: APC -> APC(778-2843) + APC(1-777)
Compartment: cytosol
Enzyme or catalyst: Caspase-3, cysteine-type endopeptidase activity (EC 3.4.22.-)
References, PMID: 17297457, 9973322, 10200466
Follows, from another pathway: Activation of caspase-3; Cleavage of Procaspase-3 by the apoptosome

(14) Caspase mediated cleavage of C-IAP1
Equation: BIRC2 -> BIRC2(1-372) + BIRC2(373-618)
Compartment: cytosol
Enzyme or catalyst: Caspase-3, cysteine-type endopeptidase activity (EC 3.4.22.-)
References, PMID: 11106668
Follows, from another pathway: Activation of caspase-3; Cleavage of Procaspase-3 by the apoptosome

(15) Caspase-mediated cleavage of Etk
Equation: BMX -> BMX(243-675) + BMX(1-242)
Compartment: cytosol
Enzyme or catalyst: Caspase-3, cysteine-type endopeptidase activity (EC 3.4.22.-)
References, PMID: 11278797
Follows, from another pathway: Activation of caspase-3; Cleavage of Procaspase-3 by the apoptosome

Participating genes (sub-pathways included) (38): Acin1, Add1, Apc, Bcap31, Birc2, Bmx, Casp3, Casp6, Casp7, Casp8, Cdh1, Clspn, Ctnnb1, Dsg1, Dsg2, Dsg3, Dsp, Fnta, Gas2, Gsn, Lmna, Lmnb1, Mapt, Ocln, Pkp1, Plec, Prkcd, Prkcq, Ptk2, Rock1, Satb1, Sh3glb2, Sptan1, Stk24, Stk26, Tjp1, Tjp2, Vim

These steps make up the pathway: Apoptotic cleavage of cellular proteins
Reactome R-RNO-111465

Part of: Apoptotic execution phase
Child pathways:
- Apoptotic cleavage of cell adhesion proteins
- Breakdown of the nuclear lamina
- Caspase-mediated cleavage of cytoskeletal proteins

References, PMID: 17254298, 12655297, 17599937